One subsystem of EMBL GEMs Edaphobacillus lindanitolerans MNA4, a genome-scale metabolic model of Edaphobacillus lindanitolerans MNA4: 9 reactions and 7 genes.
The model file names no subsystems; reactions are grouped by the subsystem or pathway that their identifiers have in BiGG, VMH, KEGG or MetaCyc, so a group may be only a fragment of its pathway.

reaction | equation | compartment | EC | gene rule | PMID
Deoxycytidine kinase | ATP + Deoxycytidine => ADP + DCMP + H+ | cytosol | 2.7.1.145, 2.7.1.213, 2.7.1.74 | WP_076760215.1 | -
Deoxyinosine kinase | ATP + Deoxyinosine => ADP + DIMP | cytosol | - | WP_076760217.1 | -
NAD kinase  GTP | GTP + Nicotinamide adenine dinucleotide => GDP + H+ + Nicotinamide adenine dinucleotide phosphate | cytosol | 2.7.1.23 | WP_076756696.1 | -
NAD kinase  dATP | DATP + Nicotinamide adenine dinucleotide => DADP + H+ + Nicotinamide adenine dinucleotide phosphate | cytosol | 2.7.1.23 | WP_076756696.1 | -
NAD kinase  dGTP | DGTP + Nicotinamide adenine dinucleotide => DGDP + H+ + Nicotinamide adenine dinucleotide phosphate | cytosol | 2.7.1.23 | WP_076756696.1 | -
NAD kinase  dCTP | DCTP + Nicotinamide adenine dinucleotide => DCDP + H+ + Nicotinamide adenine dinucleotide phosphate | cytosol | 2.7.1.23 | WP_076756696.1 | -
NAD kinase  dTTP | DTTP + Nicotinamide adenine dinucleotide => DTDP + H+ + Nicotinamide adenine dinucleotide phosphate | cytosol | 2.7.1.23 | WP_076756696.1 | -
Phosphoribosylformylglycinamidine synthase | ATP + N2-Formyl-N1-(5-phospho-D-ribosyl)glycinamide + L-Glutamine + H2O => ADP + 2-(Formamido)-N1-(5-phospho-D-ribosyl)acetamidine + L-Glutamate + 2 H+ + Phosphate | cytosol | 6.3.5.3 | WP_076759909.1 and WP_076759911.1 and WP_076759913.1 | -
Phosphoribosylaminoimidazole synthetase | ATP + 2-(Formamido)-N1-(5-phospho-D-ribosyl)acetamidine => ADP + 5-amino-1-(5-phospho-D-ribosyl)imidazole + H+ + Phosphate | cytosol | 6.3.3.1 | WP_076759915.1 | -

Subsystem: Nucleotides and nucleic acids